glucose and glucose-1-phosphate degradation in Roseitalea porphyridii
Subsystem of Roseitalea-porphyridii (paromita98/RECONSTRUCTION-OF-GENOME-SCALE-METABOLIC-MODEL), a genome-scale metabolic model of Roseitalea porphyridii. It holds 13 reactions and 2 genes.

reaction | equation | compartment | EC | gene rule | PMID
ATP:D-glucose 6-phosphotransferase | D-Glucose + ATP → H+ + ADP + D-glucose-6-phosphate | cytosol | 2.7.1.1, 2.7.1.2 | NZ_CP036532_1_269637_268708 | -
alpha-D-Glucose 1-phosphate 1,6-phosphomutase | Glucose-1-phosphate ⇌ D-glucose-6-phosphate | cytosol | 5.4.2.2, 2.7.5.1 | - | -
D-Ribose 1,5-phosphomutase | Ribose 1-phosphate ⇌ ribose-5-phosphate | cytosol | 5.4.2.7, 2.7.5.6 | NZ_CP036532_1_697046_695862 | -
D-Glucono-1,5-lactone lactonohydrolase | H2O + Gluconolactone → H+ + GLCN | cytosol | 3.1.1.17 | - | -
ATP:beta-D-glucose 6-phosphotransferase | beta-D-Glucose + ATP → H+ + ADP + beta-D-Glucose 6-phosphate | cytosol | 2.7.1.1, 2.7.1.2 | NZ_CP036532_1_269637_268708 | -
alpha-D-glucose 1,6-phosphomutase | Glucose-1-phosphate ⇌ beta-D-Glucose 6-phosphate | cytosol | 5.4.2.2, 2.7.5.1 | - | -
L-Arabinono-1,5-lactone lactonohydrolase | H2O + L-Arabinono-1,5-lactone → H+ + L-Arabinonate | cytosol | 3.1.1.17 | - | -
L-Gulono-1,4-lactone lactonohydrolase | H2O + L-Gulonolactone ⇌ H+ + Gulonate | cytosol | 3.1.1.17 | - | -
alpha-D-Hexose 1-phosphate 1,6-phosphomutase | alpha-D-Hexose 1-phosphate ⇌ alpha-D-Hexose 6-phosphate | cytosol | 5.4.2.2, 2.7.5.1 | - | -
epsilon-Caprolactone lactonohydrolase | H2O + 2-Oxepanone → H+ + 6-Hydroxyhexanoate | cytosol | 3.1.1.17 | - | -
L-Dehydroascorbate lactonohydrolase | H2O + Dehydroascorbate → 2,3-Dioxo-L-gulonate | cytosol | 3.1.1.17 | - | -
D-Ribose 1,5-phosphomutase | Ribose 1-phosphate ⇌ alpha-D-Ribose 5-phosphate | cytosol | 5.4.2.7, 2.7.5.6 | NZ_CP036532_1_697046_695862 | -
ATP:alpha-D-glucose 6-phosphotransferase | ATP + ALPHA-D-GLUCOSE → H+ + ADP + 6-O-phosphonato-alpha-D-glucopyranose | cytosol | 2.7.1.1, 2.7.1.2 | NZ_CP036532_1_269637_268708 | -

Genes: NZ_CP036532_1_269637_268708, NZ_CP036532_1_697046_695862